Ethylene biosynthesis and signaling

Organism: Citrus clementina
Source: Plant Reactome R-CCL-5225808

Inferred computationally, by protein orthology, from the curated rice pathway; names of forms and residue numbers follow that pathway's proteins.

Parent pathway: Hormone signaling, transport, and metabolism
Sub-pathways:
- Ethylene biosynthesis from methionine
- Ethylene mediated signaling

Genes (sub-pathways included) (13): LOC18031384, LOC18031847, LOC18037192, LOC18040475, LOC18046821, LOC18047939, LOC18047943, LOC18048242, LOC18048807, LOC18049966, LOC18050524, LOC18050954, LOC18055612